Organism: Ovis aries

Receptors in cell-cell communication lists:
ITGAL: listed by ConnectomeDB2025; inferred from the human pair; PMID 19008446
ITGAV: listed by ConnectomeDB2025; inferred from the human pair; PMID 10196194, 28846069
ITGB2 (Integrin beta-2): listed by ConnectomeDB2025; inferred from the human pair; PMID 22447028
ITGB3: listed by ConnectomeDB2025; inferred from the human pair; PMID 10196194, 28846069

Ligand: EDIL3